Organism: Caproicibacterium amylolyticum LBM18003, genome GCF_014467055.1 (Clostridia); 6 of 16 orthologous groups of one pathway present.

- RpoA, DNA-directed RNA polymerase, alpha subunit/40 kD subunit (COG0202): H6X83_RS01370 (WP_212507407.1, 317 aa)
- RpoB, DNA-directed RNA polymerase, beta subunit/140 kD subunit (COG0085): H6X83_RS08105 (WP_212505995.1, 1250 aa)
- RpoC, DNA-directed RNA polymerase, beta' subunit/160 kD subunit (COG0086): H6X83_RS08100 (WP_212505994.1, 1184 aa)
- RpoD, DNA-directed RNA polymerase, sigma subunit (sigma70/sigma32) (COG0568): H6X83_RS08130 (WP_212506000.1, 369 aa)
- RpoE, DNA-directed RNA polymerase specialized sigma subunit, sigma24 family (COG1595): H6X83_RS00470 (WP_212507245.1, 175 aa), H6X83_RS01405 (WP_212507413.1, 193 aa), H6X83_RS02525 (WP_212507606.1, 138 aa), H6X83_RS03770 (WP_212507827.1, 176 aa), H6X83_RS04830 (WP_212508021.1, 199 aa), H6X83_RS06795 (WP_212508363.1, 194 aa), H6X83_RS09460 (WP_212506246.1, 174 aa), H6X83_RS11810 (WP_066648699.1, 179 aa), H6X83_RS13045 (WP_212506892.1, 171 aa), H6X83_RS13325 (WP_281390992.1, 139 aa)
- FliA, DNA-directed RNA polymerase specialized sigma subunit (COG1191): H6X83_RS08450 (WP_212506059.1, 264 aa), H6X83_RS13525 (WP_212506974.1, 161 aa)
Not found in this genome: RpoE (COG3343), RpoEps (COG5503), RpoF (COG1460), RpoN (COG1508), RpoZ (COG1758), RPB5 (COG2012), RPB7 (COG1095), RPB9 (COG1594), RPB11 (COG1761), RPC10 (COG1996)

Pathway or system: RNA polymerase.
